Glycolysis in Shewanella oneidensis MR-1

Genome GCF_000146165.2 (Gammaproteobacteria); 10 of 18 orthologous groups present.

- Pgi, Glucose-6-phosphate isomerase (COG0166; EC 5.3.1.9): SO_RS16575 (WP_011073376.1, 545 aa)
- OxdD, Oxalate decarboxylase/archaeal phosphoglucose isomerase (COG2140; EC 5.3.1.9): SO_RS06550 (WP_011071614.1, 247 aa), SO_RS16910 (WP_011073429.1, 247 aa)
- RbsK, 6-phosphofructokinase, ribokinase family (COG0524; EC 2.7.1.11): SO_RS03815 (WP_011071105.1, 303 aa), SO_RS09315 (WP_011072104.1, 434 aa), SO_RS20690 (WP_011074090.1, 279 aa)
- Fba, Fructose bisphosphate aldolase, class II (COG0191; EC 4.1.2.13): SO_RS04380 (WP_011071213.1, 355 aa)
- TpiA, Triosephosphate isomerase (COG0149; EC 5.3.1.1): SO_RS05580 (WP_011071430.1, 260 aa)
- GapA, Glyceraldehyde-3-phosphate dehydrogenase (COG0057; EC 1.2.1.12): SO_RS02555 (WP_011070877.1, 337 aa), SO_RS04370 (WP_011071211.1, 338 aa), SO_RS10750 (WP_011072334.1, 336 aa), SO_RS10760 (WP_011072336.1, 477 aa)
- Pgk, 3-phosphoglycerate kinase (COG0126; EC 2.7.2.3): SO_RS04375 (WP_011071212.1, 391 aa)
- GpmI, Phosphoglycerate mutase, BPG-independent (COG0696; EC 5.4.2.12): SO_RS00260 (WP_011070464.1, 514 aa)
- Eno, Enolase (COG0148; EC 4.2.1.11): SO_RS16080 (WP_011073296.1, 431 aa)
- PykF, Pyruvate kinase (COG0469; EC 2.7.1.40): SO_RS11430 (WP_011072456.1, 479 aa)
Not found in this genome: Glk (COG0837), Hxk (COG5026), PfkA (COG0205), Pfk2 (COG4809), Fba1 (COG3588), FbaB (COG1830), GpmA (COG0588), ApgM (COG3635)
